Pantothenate/CoA biosynthesis in Odoribacter splanchnicus DSM 20712

Genome GCF_000190535.1 (Bacteroidota); 8 of 13 orthologous groups present.

- PanB, Ketopantoate hydroxymethyltransferase (COG0413; EC 2.1.2.11): ODOSP_RS02495 (WP_013610836.1, 271 aa)
  (6R)-5,10-methylene-5,6,7,8-tetrahydrofolate + 3-methyl-2-oxobutanoate + H2O = 2-dehydropantoate + (6S)-5,6,7,8-tetrahydrofolate
- PanE, Ketopantoate reductase (COG1893; EC 1.1.1.169): ODOSP_RS07250 (WP_041556525.1, 305 aa)
  (R)-pantoate + NADP(+) = 2-dehydropantoate + NADPH + H(+)
- PanD, Aspartate 1-decarboxylase (COG0853; EC 4.1.1.11): ODOSP_RS13770 (WP_013612912.1, 116 aa)
  L-aspartate + H(+) = beta-alanine + CO2
- GadA, Aspartate 1-decarboxylase (COG0076; EC 4.1.1.11): ODOSP_RS06485 (WP_013611565.1, 465 aa)
  L-aspartate + H(+) = beta-alanine + CO2
- PanC, Pantothenate synthetase (pantoate--beta-alanine ligase, AMP-forming) (COG0414; EC 6.3.2.1): ODOSP_RS13775 (WP_013612913.1, 279 aa)
  (R)-pantoate + beta-alanine + ATP = (R)-pantothenate + AMP + diphosphate + H(+)
- CoaBC, Phosphopantothenoylcysteine synthetase (COG0452; EC 4.1.1.36;EC 6.3.2.5): ODOSP_RS16235 (WP_013613376.1, 398 aa)
  N-[(R)-4-phosphopantothenoyl]-L-cysteine + H(+) = (R)-4'-phosphopantetheine + CO2; (R)-4'-phosphopantothenate + L-cysteine + CTP = N-[(R)-4-phosphopantothenoyl]-L-cysteine + CMP + diphosphate + H(+)
- CoaD, Phosphopantetheine adenylyltransferase (COG0669; EC 2.7.7.3): ODOSP_RS08070 (WP_013611850.1, 187 aa)
  (R)-4'-phosphopantetheine + ATP + H(+) = 3'-dephospho-CoA + diphosphate
- CoaE, Dephospho-CoA kinase (COG0237; EC 2.7.1.24): ODOSP_RS07100 (WP_013611675.1, 186 aa), ODOSP_RS17970 (WP_013613698.1, 197 aa)
  3'-dephospho-CoA + ATP = ADP + CoA + H(+)
Not found in this genome: aPPS (COG1701), CoaA (COG1072), PanK (COG5146), PoK (COG1829), CAB4 (COG1019)
